Organism: Pseudactinotalea HY158, genome GCF_009660225.1 (Actinomycetota); 3 of 8 orthologous groups of one pathway present.

- CysC, Adenylylsulfate kinase (COG0529; EC 2.7.1.25): GCE65_RS09040 (WP_194928658.1, 195 aa)
- CysE, Serine acetyltransferase (COG1045; EC 2.3.1.30): GCE65_RS11695 (WP_153878519.1, 195 aa)
- CysK, Cysteine synthase (COG0031; EC 2.5.1.47): GCE65_RS11690 (WP_153878518.1, 310 aa), GCE65_RS13350 (WP_228759959.1, 356 aa)
Not found in this genome: CysN (COG2895), MET3 (COG2046), CysH (COG0175), CysJ (COG0369), CysI (COG0155)

Pathway or system: Cysteine biosynthesis.
